A KEGG organism pathway
Organism: Winmispira thermophila DSM 6192 (Prokaryotes > Bacteria > Spirochaetota > Winmispira)
The steps and any description are KEGG's general ones. This genome's genes are matched to them by orthology.

## Reactions
* L-Selenocysteine => L-Alanine + Hydrogen selenide. L-Selenocysteine + Reduced acceptor <=> Hydrogen selenide + L-Alanine + Acceptor (R03599, EC 4.4.1.16). Catalysed by cysteine desulfurase / selenocysteine lyase: STHERM_c05750.
* Selenate => Adenylyl selenate. ATP + Selenate <=> Diphosphate + Adenylyl selenate (R04929, EC 2.7.7.4). Catalysed by bifunctional enzyme CysN/CysC: STHERM_c16170; sulfate adenylyltransferase subunit 2: STHERM_c16180.
* Selenohomocysteine => L-Selenomethionine. Selenohomocysteine + 5-Methyltetrahydropteroyltri-L-glutamate <=> L-Selenomethionine + Tetrahydropteroyltri-L-glutamate (R09365, EC 2.1.1.13, 2.1.1.14). Catalysed by 5-methyltetrahydrofolate--homocysteine methyltransferase: metH (STHERM_c02150); 5-methyltetrahydropteroyltriglutamate--homocysteine methyltransferase: STHERM_c16680.
* L-Selenomethionine => Selenomethionyl-tRNA(Met). ATP + L-Selenomethionine + tRNA(Met) <=> AMP + Diphosphate + Selenomethionyl-tRNA(Met) (R04773, EC 6.1.1.10). Catalysed by methionyl-tRNA synthetase: STHERM_c03280.
* Selenite => Hydrogen selenide. Hydrogen selenide + 3 NADP+ + 3 H2O <=> Selenite + 3 NADPH + 5 H+ (R03596, EC 1.8.1.9). Catalysed by thioredoxin reductase (NADPH): STHERM_c07590.
* Methylselenic acid => Methaneselenol. 2 NADPH + 2 H+ + Methylselenic acid <=> 2 NADP+ + 2 H2O + Methaneselenol (R09372, EC 1.8.1.9). Catalysed by thioredoxin reductase (NADPH): STHERM_c07590.

Name of this pathway: Selenocompound metabolism - Winmispira thermophila DSM 6192
KEGG pathway sta00450
Class: Metabolism > Metabolism of other amino acids
